UMP biosynthesis via salvage pathway in Paludifilum halophilum

Class: Pyrimidine metabolism. Proteins placed by automatic annotation (unreviewed entries).

Sub-pathway: UMP from uracil
Step 1 of 1: uracil phosphoribosyltransferase (EC 2.4.2.9). Genes: upp (CHM34_07765, A0A235B7I7)
  UMP + diphosphate = 5-phospho-alpha-D-ribose 1-diphosphate + uracil [RHEA:13017]

Sub-pathway: UMP from uridine
Step 1 of 1: uridine/cytidine kinase (EC 2.7.1.48). Genes: udk (CHM34_11350, A0A235B597)
  uridine + ATP = UMP + ADP + H(+) [RHEA:16825]
  cytidine + ATP = CMP + ADP + H(+) [RHEA:24674]
